Vitamin B6 metabolism - Enterobacteriaceae endosymbiont of Plateumaris pusilla
KEGG pathway eep00750
Organism: Enterobacteriaceae endosymbiont of Plateumaris pusilla (Prokaryotes > Bacteria > Enterobacteria > unclassified Enterobacteriaceae)
Derived from the reference map by orthology, which does not show that the pathway is active here.
Class: Metabolism > Metabolism of cofactors and vitamins

Reactions:
  2-Oxo-3-hydroxy-4-phosphobutanoate <=> O-Phospho-4-hydroxy-L-threonine. O-Phospho-4-hydroxy-L-threonine + 2-Oxoglutarate <=> 2-Oxo-3-hydroxy-4-phosphobutanoate + L-Glutamate (R05085, EC 2.6.1.52). Catalysed by phosphoserine aminotransferase: serC (GJT83_01575).
  O-Phospho-4-hydroxy-L-threonine => 4-Hydroxy-L-threonine. O-Phospho-4-hydroxy-L-threonine + H2O <=> 4-Hydroxy-L-threonine + Orthophosphate (R05086, EC 4.2.3.1). Catalysed by threonine synthase: thrC (GJT83_02030).
